# bilateral optic nerve hypoplasia

Organism: Mus musculus
Source: Rat Genome Database disease ontology annotations
Evidence codes: ISO sequence orthology

An optic nerve disease characterized by isolated optic nerve hypoplasia or aplasia that has material basis in heterozygous mutation in the PAX6 gene on chromosome 11p13.

Genes annotated directly (1):
- Pax6 (paired box 6): ISO from CTD; ISO from OMIM; ISO from ClinVar PMID:10234503

Identifier: DOID:0111531
Synonyms: familial bilateral optic nerve hypoplasia; ISOLATED OPTIC NERVE HYPOPLASIA; isolated optic nerve hypoplasia/aplasia; ONH
Parent terms: is a autosomal dominant disease; is a septooptic dysplasia; is a optic nerve disease
